Organism: Homo sapiens

Predicted complexes listed under this subunit:
1. [this subunit], ADGRG6 [hu.MAP3]

Subunit: FZD7